GMP biosynthesis in Georgenia yuyongxinii

Class: Purine metabolism. Proteins placed by automatic annotation (unreviewed entries).

Sub-pathway: GMP from XMP (L-Gln route)
Step 1 of 1: GMP synthase (glutamine-hydrolyzing) (EC 6.3.5.2). Genes: guaA (FJ693_19865, A0A552WJE5)
  XMP + L-glutamine + ATP + H2O = GMP + L-glutamate + AMP + diphosphate + 2 H(+) [RHEA:11680]
